A KEGG organism pathway
Organism: Enterobacter huaxiensis (Prokaryotes > Bacteria > Enterobacteria > Enterobacter)
The steps and any description are KEGG's general ones. This genome's genes are matched to them by orthology.

Interactions and regulation (reference wiring, genes placed by orthology):
- Key: -> activation, -| inhibition, => induced expression, =| repressed expression, --- binding, -+- dissociation, ..> indirect effect, -/- lost interaction, ... state change.
- Sulfate/Thiosulfate is linked to the complex of cysA + cysW + cysT + D5067_0006645 [cysP] (relation type not given)
- Orthophosphate is linked to the complex of pstB + pstA + pstC + pstS (relation type not given)
- Molybdate/Tungstate is linked to the complex of D5067_0014570 [wtpB] + D5067_0014565 [wtpA] (relation type not given)
- L-Lysine/L-Arginine/L-Ornithine is linked to the complex of argT/D5067_0012050 [argT] + D5067_0007150 [hisQ] + D5067_0007155 [hisM] + hisP (relation type not given)
- L-Glutamine is linked to the complex of glnQ + glnP + glnH (relation type not given)
- Orthophosphoric monoester is linked to the complex of phnC + phnE + phnD (relation type not given)
- L-Histidine is linked to the complex of hisP + D5067_0007150 [hisQ] + D5067_0007155 [hisM] + hisJ (relation type not given)
- Taurine is linked to the complex of tauB + tauC/D5067_0020970 [tauC] + tauA/D5067_0020975 [tauA] (relation type not given)
- Alkanesulfonate is linked to the complex of ssuB/D5067_0012250 [ssuB] + ssuC/D5067_0012255 [ssuC] + D5067_0012260 [ssuA]/D5067_0015060 [ssuA] (relation type not given)
- L-Arginine is linked to the complex of artP + artQ + artM + D5067_0015505 [artI] + D5067_0015520 [artJ] (relation type not given)
- L-Glutamate/L-Aspartate is linked to the complex of D5067_0016565 [gltL] + gltJ + gltK + D5067_0016550 [gltI] (relation type not given)
- Spermidine/Putrescine is linked to the complex of potA + potB + potC + potD (relation type not given)
- Thiamine is linked to the complex of thiQ + thiP + D5067_0019350 [thiB] (relation type not given)
- Fe3+ is linked to the complex of D5067_0011245 [afuC]/D5067_0017310 [afuC] + D5067_0011255 [afuB]/D5067_0017315 [afuB] + D5067_0011250 [afuA]/D5067_0017320 [afuA] (relation type not given)
- Molybdate is linked to the complex of modF + modC + modB + modA/D5067_0003710 [modA]/D5067_0008700 [modA] (relation type not given)
- L-Cystine is linked to the complex of yecC + tcyL + tcyJ (relation type not given)
- L-Amino acid is linked to the complex of D5067_0002250 [aapP] + D5067_0002255 [aapM] + D5067_0002260 [aapQ] + D5067_0002265 [aapJ] (relation type not given)
- Lipoprotein is linked to the complex of lolD + lolE/lolC (relation type not given)
- Putrescine is linked to the complex of potI + potG + potF + potH (relation type not given)
- Lipopolysaccharide is linked to the complex of lptB + lptG + lptF (relation type not given)
- Maltose/Maltodextrin is linked to the complex of malK/D5067_0014750 [malK]/D5067_0010550 [msmX] + malG + malF + malE (relation type not given)
- Betaine/Choline/L-Proline is linked to the complex of proV + proW + proX (relation type not given)
- Betaine/Choline/L-Proline is linked to the complex of osmV/D5067_0007815 [opuA]/D5067_0009745 [opuA] + osmY group (osmY, osmW, D5067_0007810 [opuBD], D5067_0007820 [opuBD], D5067_0009735 [opuBD], D5067_0009740 [opuBD]) + osmX/D5067_0007805 [opuC]/D5067_0009730 [opuC] (relation type not given)
- Galactose oligosaccharide/Cyclomaltodextrin/Maltodextrin is linked to the complex of malK/D5067_0014750 [malK]/D5067_0010550 [msmX] + D5067_0014735 [ganQ] + D5067_0014740 [ganP] + D5067_0014745 [cycB] (relation type not given)
- L-Valine/L-Leucine/L-Isoleucine is linked to the complex of livF/D5067_0008990 [livF]/D5067_0011315 [livF] + livG/D5067_0008995 [livG]/D5067_0011320 [livG] + livM/D5067_0001480 [livM]/D5067_0011325 [livM] + livH/D5067_0009005 [livH]/D5067_0011330 [livH] + livk group (livk, D5067_0001455 [livK], D5067_0009010 [livK], D5067_0011310 [livK]) (relation type not given)
- Melibiose/Raffinose/Isomaltotriose is linked to D5067_0010550 [msmX] (relation type not given)
- Mannitol/D-Sorbitol is linked to malK/D5067_0014750 [malK]/D5067_0010550 [msmX] (relation type not given)
- D-Methionine is linked to the complex of metN/D5067_0013335 [metN] + metI/D5067_0013330 [metI] + nlpA/metQ/D5067_0013325 [metQ] (relation type not given)
- Urea is linked to the complex of urtE/D5067_0016025 [urtE] + urtD + urtC + urtB + urtA (relation type not given)
- Sucrose/Maltose/alpha,alpha-Trehalose is linked to D5067_0010550 [msmX] (relation type not given)
- Pectate/D-Galacturonate is linked to the complex of D5067_0004470 [togA] + D5067_0004475 [togN] + D5067_0004480 [togM] + D5067_0004465 [togB] (relation type not given)
- Oligopeptide is linked to the complex of oppF + D5067_0010190 [oppD] + oppC + oppB + oppA/D5067_0010595 [oppA]/D5067_0014875 [oppA] (relation type not given)
- Dipeptide/Heme/5-Aminolevulinate is linked to the complex of dppF + dppD + dppC + dppB + D5067_0011100 [dppA]/D5067_0012015 [dppA]/D5067_0022185 [dppA] (relation type not given)
- alpha,alpha-Trehalose/Maltose is linked to malK/D5067_0014750 [malK] (relation type not given)
- Glutathione is linked to the complex of gsiA + gsiD + gsiC + gsiB (relation type not given)
- Cellobiose is linked to D5067_0010550 [msmX] (relation type not given)
- alpha-1,5-L-Arabinobiose/alpha-1,5-L-Arabinotriose/alpha-1,5-L-Arabinotetraose is linked to D5067_0010550 [msmX] (relation type not given)
- Chitobiose is linked to D5067_0010550 [msmX] (relation type not given)
- Phospholipid is linked to the complex of mlaF + mlaE + mlaC + mlaD + mlaB (relation type not given)
- Vitamin B12 is linked to the complex of btuD + btuC + btuF (relation type not given)
- Coelichelin/Fe-enterobactin is linked to the complex of fepB + fepD + fepC + fepG (relation type not given)
- Fe(III)hydroxamate is linked to the complex of fhuD + fhuB + fhuC (relation type not given)
- D-Glucose/D-Mannose is linked to D5067_0010550 [msmX] (relation type not given)
- Zinc cation is linked to the complex of znuC + znuB + znuA (relation type not given)
- L-Arabinose is linked to the complex of D5067_0009080 [araG] + D5067_0009085 [araH] + D5067_0009075 [araF] (relation type not given)
- Methyl beta-D-galactoside is linked to the complex of mglA + mglC + mglB (relation type not given)
- D-Xylose is linked to the complex of D5067_0022320 [xylG] + D5067_0022325 [xylH] + xylF (relation type not given)
- AI-2/D-Ribose/D-Xylose is linked to the complex of rbsA/D5067_0021370 [rbsA] + rbsC/D5067_0021375 [rbsC] + rbsB/D5067_0021380 [rbsB] (relation type not given)
- D-Galactofuranose is linked to the complex of ytfQ + D5067_0020695 [ytfR] + yjfF/D5067_0020690 [ytfT] (relation type not given)
- D-Rhamnose is linked to the complex of D5067_0022940 [rhaT] + D5067_0022950 [rhaQ] + D5067_0022945 [rhaP] + rhaS (relation type not given)
- AI-2 is linked to the complex of lsrA + D5067_0003190 [lsrD] + lsrC + lsrB (relation type not given)
- sn-Glycerol 3-phosphate is linked to the complex of D5067_0001510 [ugpC] + ugpE + ugpA + ugpB (relation type not given)

Genes:
- D5067_0006645: sulfate ABC transporter substrate-binding protein [K02048]
- D5067_0022865: sulfate ABC transporter substrate-binding protein [K23163]
- cysT (D5067_0006650): sulfate/thiosulfate ABC transporter permease CysT [K02046]
- cysW (D5067_0006655): sulfate/thiosulfate ABC transporter permease CysW [K02047]
- cysA (D5067_0006660): sulfate/thiosulfate ABC transporter ATP-binding protein CysA [K02045; EC 7.3.2.3]
- D5067_0014565: ABC transporter substrate-binding protein [K15495]
- D5067_0014570: ABC transporter permease subunit [K15496]
- tauA (D5067_0018150): taurine ABC transporter substrate-binding protein [K15551]
- D5067_0020975: taurine ABC transporter substrate-binding protein [K15551]
- tauC (D5067_0018140): taurine ABC transporter permease TauC [K15552]
- D5067_0020970: ABC transporter permease [K15552]
- tauB (D5067_0018145): taurine ABC transporter ATP-binding subunit [K10831; EC 7.6.2.7]
- D5067_0012260: PhnD/SsuA/transferrin family substrate-binding protein [K15553]
- D5067_0015060: sulfonate ABC transporter substrate-binding protein [K15553]
- D5067_0012255: ABC transporter permease [K15554]
- ssuC (D5067_0015070): aliphatic sulfonate ABC transporter permease SsuC [K15554]
- D5067_0012250: ABC transporter ATP-binding protein [K15555; EC 7.6.2.14]
- ssuB (D5067_0015075): aliphatic sulfonates ABC transporter ATP-binding protein [K15555; EC 7.6.2.14]
- D5067_0003710: molybdate ABC transporter substrate-binding protein [K02020]
- D5067_0008700: ABC transporter substrate-binding protein [K02020]
- modA (D5067_0016110): molybdate ABC transporter substrate-binding protein [K02020]
- modB (D5067_0016105): molybdate ABC transporter permease subunit [K02018]
- modC (D5067_0016100): molybdenum ABC transporter ATP-binding protein ModC [K02017; EC 7.3.2.5]
- modF (D5067_0016125): molybdate ABC transporter ATP-binding protein ModF [K05776]
- D5067_0011250: ABC transporter substrate-binding protein [K02012]
- D5067_0017320: iron ABC transporter substrate-binding protein [K02012]
- D5067_0011255: iron ABC transporter permease [K02011]
- D5067_0017315: iron ABC transporter permease [K02011]
- D5067_0011245: ABC transporter ATP-binding protein [K02010; EC 7.2.2.7]
- D5067_0017310: ABC transporter ATP-binding protein [K02010; EC 7.2.2.7]
- D5067_0019350: thiamine ABC transporter substrate binding subunit [K02064]
- thiP (D5067_0019355): thiamine/thiamine pyrophosphate ABC transporter permease ThiP [K02063]
- thiQ (D5067_0019360): thiamine ABC transporter ATP-binding protein ThiQ [K02062; EC 7.6.2.15]
- potD (D5067_0014010): spermidine/putrescine ABC transporter substrate-binding protein PotD [K11069]
- potC (D5067_0014005): spermidine/putrescine ABC transporter permease PotC [K11070]
- potB (D5067_0014000): spermidine/putrescine ABC transporter permease PotB [K11071]
- potA (D5067_0013995): spermidine/putrescine ABC transporter ATP-binding protein PotA [K11072; EC 7.6.2.11]
- potF (D5067_0015560): spermidine/putrescine ABC transporter substrate-binding protein PotF [K11073]
- potI (D5067_0015545): putrescine ABC transporter permease PotI [K11074]
- potH (D5067_0015550): putrescine ABC transporter permease PotH [K11075]
- potG (D5067_0015555): putrescine ABC transporter ATP-binding subunit PotG [K11076; EC 7.6.2.16]
- proX (D5067_0005345): glycine betaine/L-proline ABC transporter substrate-binding protein ProX [K02002]
- proW (D5067_0005350): glycine betaine/L-proline ABC transporter permease ProW [K02001]
- proV (D5067_0005355): glycine betaine/L-proline ABC transporter ATP-binding protein ProV [K02000; EC 7.6.2.9]
- D5067_0007805: ABC transporter substrate-binding protein [K05845]
- D5067_0009730: ABC transporter substrate-binding protein [K05845]
- osmX (D5067_0012645): osmoprotectant ABC transporter substrate-binding protein OsmX [K05845]
- D5067_0007810: ABC transporter permease [K05846]
- D5067_0007820: ABC transporter permease [K05846]
- D5067_0009735: ABC transporter permease [K05846]
- D5067_0009740: ABC transporter permease subunit [K05846]
- osmY (D5067_0012640): osmoprotectant ABC transporter permease OsmY [K05846]
- osmW (D5067_0012650): osmoprotectant ABC transporter permease OsmW [K05846]
- D5067_0007815: ABC transporter ATP-binding protein [K05847; EC 7.6.2.9]
- D5067_0009745: ABC transporter ATP-binding protein [K05847; EC 7.6.2.9]
- osmV (D5067_0012655): osmoprotectant ABC transporter ATP-binding protein OsmV [K05847; EC 7.6.2.9]
- malE (D5067_0021875): maltose/maltodextrin ABC transporter substrate-binding protein MalE [K10108]
- malF (D5067_0021880): maltose ABC transporter permease MalF [K10109]
- malG (D5067_0021885): maltose ABC transporter permease MalG [K10110]
- D5067_0014750: ABC transporter ATP-binding protein [K10111; EC 7.5.2.-]
- malK (D5067_0021870): maltose/maltodextrin ABC transporter ATP-binding protein MalK [K10111; EC 7.5.2.-]
- D5067_0010550: ABC transporter ATP-binding protein [K10112; EC 7.5.2.-]
- D5067_0014745: extracellular solute-binding protein [K15770]
- D5067_0014740: sugar ABC transporter permease [K15771]
- D5067_0014735: sugar ABC transporter permease [K15772]
- D5067_0004465: carbohydrate ABC transporter substrate-binding protein [K10192]
- D5067_0004480: sugar ABC transporter permease [K10193]
- D5067_0004475: carbohydrate ABC transporter permease [K10194]
- D5067_0004470: ABC transporter ATP-binding protein [K10195]
- mlaC (D5067_0002675): phospholipid-binding protein MlaC [K07323]
- mlaD (D5067_0002670): outer membrane lipid asymmetry maintenance protein MlaD [K02067]
- mlaE (D5067_0002665): lipid asymmetry maintenance ABC transporter permease subunit MlaE [K02066]
- mlaB (D5067_0002680): lipid asymmetry maintenance protein MlaB [K07122]
- mlaF (D5067_0002660): phospholipid ABC transporter ATP-binding protein MlaF [K02065]
- D5067_0021380: ABC transporter substrate-binding protein [K10439]
- rbsB (D5067_0023260): ribose ABC transporter substrate-binding protein RbsB [K10439]
- D5067_0021375: ribose ABC transporter permease [K10440]
- rbsC (D5067_0023265): ribose ABC transporter permease [K10440]
- D5067_0021370: sugar ABC transporter ATP-binding protein [K10441; EC 7.5.2.7]
- rbsA (D5067_0023270): ribose ABC transporter ATP-binding protein RbsA [K10441; EC 7.5.2.7]
- rbsD (D5067_0023275): D-ribose pyranase [K06726; EC 5.4.99.62]
- D5067_0009075: arabinose ABC transporter substrate-binding protein [K10537]
- D5067_0009085: L-arabinose ABC transporter permease AraH [K10538]
- D5067_0009080: L-arabinose ABC transporter ATP-binding protein AraG [K10539; EC 7.5.2.12]
- ytfQ (D5067_0020700): galactofuranose ABC transporter substrate-binding protein YtfQ [K23508]
- yjfF (D5067_0020685): sugar ABC transporter permease YjfF [K23509]
- D5067_0020690: ABC transporter permease [K23509]
- D5067_0020695: sugar ABC transporter ATP-binding protein [K10820; EC 7.5.2.9]
- mglB (D5067_0007695): galactose/glucose ABC transporter substrate-binding protein MglB [K10540]
- mglC (D5067_0007705): galactose/methyl galactoside ABC transporter permease MglC [K10541]
- mglA (D5067_0007700): galactose/methyl galactoside ABC transporter ATP-binding protein MglA [K10542; EC 7.5.2.11]
- xylF (D5067_0022315): D-xylose ABC transporter substrate-binding protein [K10543]
- D5067_0022325: sugar ABC transporter permease [K10544]
- D5067_0022320: xylose ABC transporter ATP-binding protein [K10545; EC 7.5.2.10]
- rhaS (D5067_0022935): rhamnose ABC transporter substrate-binding protein [K10559]
- D5067_0022945: ABC transporter permease [K10560]
- D5067_0022950: ABC transporter permease [K10561]
- D5067_0022940: sugar ABC transporter ATP-binding protein [K10562; EC 7.5.2.-]
- ugpB (D5067_0001495): sn-glycerol-3-phosphate ABC transporter substrate-binding protein UgpB [K05813]
- ugpA (D5067_0001500): sn-glycerol-3-phosphate ABC transporter permease UgpA [K05814]
- ugpE (D5067_0001505): sn-glycerol-3-phosphate ABC transporter permease UgpE [K05815]
- D5067_0001510: sn-glycerol-3-phosphate import ATP-binding protein UgpC [K05816; EC 7.6.2.10]
- pstS (D5067_0023400): phosphate ABC transporter substrate-binding protein PstS [K02040]
- pstC (D5067_0023405): phosphate ABC transporter permease PstC [K02037]
- pstA (D5067_0023410): phosphate ABC transporter permease PstA [K02038]
- pstB (D5067_0023415): phosphate ABC transporter ATP-binding protein PstB [K02036; EC 7.3.2.1]
- phnD (D5067_0021295): phosphonate ABC transporter substrate-binding protein [K02044]
- phnE (D5067_0021300): phosphonate ABC transporter, permease protein PhnE [K02042]
- phnC (D5067_0021290): phosphonate ABC transporter ATP-binding protein [K02041; EC 7.3.2.2]
- argT (D5067_0007140): lysine/arginine/ornithine ABC transporter substrate-binding protein ArgT [K10013]
- D5067_0012050: transporter substrate-binding domain-containing protein [K10013]
- D5067_0007155: ABC transporter permease [K10015]
- D5067_0007150: ABC transporter permease subunit [K10016]
- hisP (D5067_0007160): histidine ABC transporter ATP-binding protein HisP [K10017; EC 7.4.2.1]
- hisJ (D5067_0007145): histidine ABC transporter substrate-binding protein HisJ [K10014]
- glnH (D5067_0015855): glutamine ABC transporter substrate-binding protein GlnH [K10036]
- glnP (D5067_0015860): glutamine ABC transporter permease GlnP [K10037]
- glnQ (D5067_0015865): glutamine ABC transporter ATP-binding protein GlnQ [K10038; EC 7.4.2.1]
- D5067_0015520: arginine ABC transporter substrate-binding protein [K09996]
- D5067_0015505: arginine ABC transporter substrate-binding protein [K09997]
- artM (D5067_0015515): arginine ABC transporter permease ArtM [K09998]
- artQ (D5067_0015510): arginine ABC transporter permease ArtQ [K09999]
- artP (D5067_0015500): arginine ABC transporter ATP-binding protein ArtP [K10000; EC 7.4.2.1]
- D5067_0016550: amino acid ABC transporter substrate-binding protein [K10001]
- gltK (D5067_0016560): glutamate/aspartate ABC transporter permease GltK [K10002]
- gltJ (D5067_0016555): glutamate/aspartate ABC transporter permease GltJ [K10003]
- D5067_0016565: amino acid ABC transporter ATP-binding protein [K10004; EC 7.4.2.1]
- D5067_0002265: amino acid ABC transporter substrate-binding protein [K09969]
- D5067_0002260: amino acid ABC transporter permease [K09970]
- D5067_0002255: ABC transporter permease subunit [K09971]
- D5067_0002250: amino acid ABC transporter ATP-binding protein [K09972; EC 7.4.2.1]
- tcyJ (D5067_0008925): cystine ABC transporter substrate-binding protein [K02424]
- tcyL (D5067_0008935): cystine ABC transporter permease [K10009]
- yecC (D5067_0008940): L-cystine ABC transporter ATP-binding protein YecC [K10010; EC 7.4.2.1]
- D5067_0001455: branched-chain amino acid ABC transporter substrate-binding protein [K01999]
- livk (D5067_0001470): high-affinity branched-chain amino acid ABC transporter substrate-binding protein LivK [K01999]
- D5067_0009010: branched-chain amino acid ABC transporter substrate-binding protein [K01999]
- D5067_0011310: branched-chain amino acid ABC transporter substrate-binding protein [K01999]
- livH (D5067_0001475): high-affinity branched-chain amino acid ABC transporter permease LivH [K01997]
- D5067_0009005: branched-chain amino acid ABC transporter permease LivH [K01997]
- D5067_0011330: branched-chain amino acid ABC transporter permease [K01997]
- D5067_0001480: high-affinity branched-chain amino acid ABC transporter permease LivM [K01998]
- livM (D5067_0009000): high-affinity branched-chain amino acid ABC transporter permease LivM [K01998]
- D5067_0011325: ABC transporter ATP-binding protein [K01998]
- livG (D5067_0001485): high-affinity branched-chain amino acid ABC transporter ATP-binding protein LivG [K01995]
- D5067_0008995: ATP-binding cassette domain-containing protein [K01995]
- D5067_0011320: ABC transporter ATP-binding protein [K01995]
- livF (D5067_0001490): high-affinity branched-chain amino acid ABC transporter ATP-binding protein LivF [K01996]
- D5067_0008990: ABC transporter ATP-binding protein [K01996]
- D5067_0011315: ABC transporter ATP-binding protein [K01996]
- nlpA (D5067_0000310): lipoprotein NlpA [K02073]
- D5067_0013325: methionine ABC transporter substrate-binding protein [K02073]
- metQ (D5067_0018680): methionine ABC transporter substrate-binding lipoprotein MetQ [K02073]
- D5067_0013330: ABC transporter permease [K02072]
- metI (D5067_0018675): methionine ABC transporter permease MetI [K02072]
- D5067_0013335: ATP-binding cassette domain-containing protein [K02071]
- metN (D5067_0018670): methionine ABC transporter ATP-binding protein MetN [K02071]
- urtA (D5067_0011955): urea ABC transporter substrate-binding protein [K11959]
- urtB (D5067_0011950): urea ABC transporter permease subunit UrtB [K11960]
- urtC (D5067_0011945): urea ABC transporter permease subunit UrtC [K11961]
- urtD (D5067_0011940): urea ABC transporter ATP-binding protein UrtD [K11962]
- urtE (D5067_0011935): urea ABC transporter ATP-binding subunit UrtE [K11963]
- D5067_0016025: ATP-binding cassette domain-containing protein [K11963]
- oppA (D5067_0010175): oligopeptide ABC transporter substrate-binding protein OppA [K15580]
- D5067_0010595: peptide ABC transporter substrate-binding protein [K15580]
- D5067_0014875: oligopeptide ABC transporter substrate-binding protein OppA [K15580]
- oppB (D5067_0010180): oligopeptide ABC transporter permease OppB [K15581]
- oppC (D5067_0010185): oligopeptide ABC transporter permease OppC [K15582]
- D5067_0010190: ABC transporter ATP-binding protein [K15583]
- oppF (D5067_0010195): murein tripeptide/oligopeptide ABC transporter ATP binding protein OppF [K10823]
- D5067_0011100: ABC transporter substrate-binding protein [K12368]
- D5067_0012015: ABC transporter substrate-binding protein [K12368]
- D5067_0022185: ABC transporter substrate-binding protein [K12368]
- dppB (D5067_0022180): dipeptide ABC transporter permease DppB [K12369]
- dppC (D5067_0022175): dipeptide ABC transporter permease DppC [K12370]
- dppD (D5067_0022170): dipeptide ABC transporter ATP-binding protein [K12371]
- dppF (D5067_0022165): dipeptide ABC transporter ATP binding subunit DppF [K12372]
- sapA (D5067_0010470): peptide ABC transporter substrate-binding protein SapA [K19226]
- sapB (D5067_0010465): peptide ABC transporter permease SapB [K19227]
- sapC (D5067_0010460): peptide ABC transporter permease SapC [K19228]
- sapD (D5067_0010455): peptide ABC transporter ATP-binding protein SapD [K19229]
- sapF (D5067_0010450): peptide ABC transporter ATP-binding protein SapF [K19230]
- gsiB (D5067_0015700): glutathione ABC transporter substrate-binding protein GsiB [K13889]
- gsiC (D5067_0015695): glutathione ABC transporter permease GsiC [K13890]
- gsiD (D5067_0015690): glutathione ABC transporter permease GsiD [K13891]
- gsiA (D5067_0015705): glutathione ABC transporter ATP-binding protein GsiA [K13892]
- D5067_0007580: ABC transporter substrate-binding protein [K13893]
- D5067_0007575: microcin C ABC transporter permease YejB [K13894]
- D5067_0007570: ABC transporter permease [K13895]
- yejF (D5067_0007565): microcin C ABC transporter ATP-binding protein YejF [K13896]
- fepB (D5067_0016900): Fe2+-enterobactin ABC transporter substrate-binding protein [K23185]
- fepD (D5067_0016910): Fe(3+)-siderophore ABC transporter permease [K23186]
- fepG (D5067_0016915): iron-enterobactin ABC transporter permease [K23187]
- fepC (D5067_0016920): iron-enterobactin ABC transporter ATP-binding protein [K23188; EC 7.2.2.17, 7.2.2.-]
- fhuD (D5067_0018900): Fe(3+)-hydroxamate ABC transporter substrate-binding protein FhuD [K23227]
- fhuB (D5067_0018895): Fe(3+)-hydroxamate ABC transporter permease FhuB [K23228]
- fhuC (D5067_0018905): Fe3+-hydroxamate ABC transporter ATP-binding protein FhuC [K10829; EC 7.2.2.16]
- btuF (D5067_0018870): vitamin B12 ABC transporter substrate-binding protein BtuF [K06858]
- btuC (D5067_0013530): vitamin B12 ABC transporter permease BtuC [K06073]
- btuD (D5067_0013520): vitamin B12 ABC transporter ATP-binding protein BtuD [K06074; EC 7.6.2.8]
- znuA (D5067_0009320): zinc ABC transporter substrate-binding protein ZnuA [K09815]
- znuB (D5067_0009310): zinc ABC transporter permease subunit ZnuB [K09816]
- znuC (D5067_0009315): zinc ABC transporter ATP-binding protein ZnuC [K09817; EC 7.2.2.20]
- lsrB (D5067_0003195): autoinducer 2 ABC transporter substrate-binding protein LsrB [K10555]
- lsrC (D5067_0003185): autoinducer 2 ABC transporter permease LsrC [K10556]
- D5067_0003190: autoinducer 2 import system permease LsrD [K10557]
- lsrA (D5067_0003180): autoinducer 2 ABC transporter ATP-binding protein LsrA [K10558]
- lolE (D5067_0014030): lipoprotein-releasing ABC transporter permease subunit LolE [K09808]
- lolC (D5067_0014040): lipoprotein-releasing ABC transporter permease subunit LolC [K09808]
- lolD (D5067_0014035): lipoprotein-releasing ABC transporter ATP-binding protein LolD [K09810; EC 7.6.2.-]
- lptF (D5067_0002580): LPS export ABC transporter permease LptF [K07091]
- lptG (D5067_0002585): LPS export ABC transporter permease LptG [K11720]
- lptB (D5067_0002630): LPS export ABC transporter ATP-binding protein [K06861; EC 7.5.2.5]
- ftsX (D5067_0001440): cell division protein FtsX [K09811]
- ftsE (D5067_0001435): cell division ATP-binding protein FtsE [K09812]
- msbA (D5067_0015170): lipid A ABC transporter ATP-binding protein/permease MsbA [K11085; EC 7.5.2.6]
- D5067_0017715: SmdA family multidrug ABC transporter permease/ATP-binding protein [K18889]
- D5067_0017710: SmdB family multidrug efflux ABC transporter permease/ATP-binding protein [K18890]
- D5067_0000395: peptidase domain-containing ABC transporter [K13409]
- D5067_0005485: type I secretion system permease/ATPase [K12541]
- D5067_0012135: type I secretion system permease/ATPase [K12541]
- cydC (D5067_0015295): cysteine/glutathione ABC transporter ATP-binding protein/permease CydC [K16012]
- cydD (D5067_0015290): cysteine/glutathione ABC transporter permease/ATP-binding protein CydD [K16013]
- macB (D5067_0015330): macrolide ABC transporter ATP-binding protein/permease MacB [K05685; EC 7.6.2.-]
- D5067_0018550: ATP-binding cassette domain-containing protein [K05685; EC 7.6.2.-]
- D5067_0007485: multidrug ABC transporter permease/ATP-binding protein [K06159]

The pathway described above: ABC transporters - Enterobacter huaxiensis
KEGG pathway ehu02010
Class: Environmental Information Processing > Membrane transport
